Chorismate biosynthesis in Lampropedia cohaerens

Class: Metabolic intermediate biosynthesis. Proteins placed by automatic annotation (unreviewed entries).

Sub-pathway: chorismate from D-erythrose 4-phosphate and phosphoenolpyruvate
Step 1 of 7: 3-deoxy-7-phosphoheptulonate synthase (EC 2.5.1.54). Genes: AAV94_05715 (A0A0U1Q0L5), AAV94_03980 (A0A0U1Q1P5)
  D-erythrose 4-phosphate + phosphoenolpyruvate + H2O = 7-phospho-2-dehydro-3-deoxy-D-arabino-heptonate + phosphate [RHEA:14717]
Step 2 of 7: 3-dehydroquinate synthase (EC 4.2.3.4). Genes: aroB (AAV94_04210, A0A0U1Q1V8)
  7-phospho-2-dehydro-3-deoxy-D-arabino-heptonate = 3-dehydroquinate + phosphate [RHEA:21968]
Step 3 of 7: 3-dehydroquinate dehydratase (EC 4.2.1.10). Genes: aroQ (AAV94_13480, A0A0U1PW92), aroQ (AAV94_07615, A0A0U1PZS2)
  3-dehydroquinate = 3-dehydroshikimate + H2O [RHEA:21096]
Step 4 of 7: shikimate dehydrogenase (NADP(+)) (EC 1.1.1.25). Genes: aroE (AAV94_08790, A0A0U1PZE5)
  shikimate + NADP(+) = 3-dehydroshikimate + NADPH + H(+) [RHEA:17737]
Step 5 of 7: shikimate kinase (EC 2.7.1.71). Genes: aroK (AAV94_04205, A0A0U1Q1J7)
  shikimate + ATP = 3-phosphoshikimate + ADP + H(+) [RHEA:13121]
Step 6 of 7: 3-phosphoshikimate 1-carboxyvinyltransferase (EC 2.5.1.19). Genes: cmk (AAV94_07070, A0A0U1PZJ0)
  3-phosphoshikimate + phosphoenolpyruvate = 5-O-(1-carboxyvinyl)-3-phosphoshikimate + phosphate [RHEA:21256]
Step 7 of 7: chorismate synthase (EC 4.2.3.5). Genes: aroC (AAV94_05570, A0A0U1Q0K4)
  5-O-(1-carboxyvinyl)-3-phosphoshikimate = chorismate + phosphate [RHEA:21020]
